One subsystem of Cryptococcus neoformans var. grubii H99 (sysyboom/iCNG99), a genome-scale metabolic model of Cryptococcus neoformans: 24 reactions and 26 genes.

reaction | equation | compartment | EC | gene rule | PMID
3-aminopropanal:NAD+ oxidoreductase | NAD+ + H2O + 3-Aminopropanal -> NADH + 2 H+ + beta-Alanine | mitochondria | 1.2.1.3, 1.2.1.5, 1.2.1.19 | CNAG_06010 or CNAG_06018 or CNAG_01078 or CNAG_00735 or CNAG_05113 or CNAG_06628 | -
(R)-Pantoate:beta-alanine ligase (AMP-forming) | beta-Alanine + ATP + (R)-Pantoate -> Pantothenate + 3 H+ + Diphosphate + AMP | mitochondria | 6.3.2.1 | CNAG_07414 | -
L-Valine:2-oxoglutarate aminotransferase | L-Valine + 2-Oxoglutarate <-> L-Glutamate + 3-Methyl-2-oxobutanoic acid | cytoplasm | 2.6.1.6, 2.6.1.42 | CNAG_05664 or CNAG_06370 | -
L-Valine:2-oxoglutarate aminotransferase | L-Valine + 2-Oxoglutarate <-> L-Glutamate + 3-Methyl-2-oxobutanoic acid | mitochondria | 2.6.1.6, 2.6.1.42 | CNAG_05664 or CNAG_06370 | -
5,10-Methylenetetrahydrofolate:3-methyl-2-oxobutanoate hydroxymethyltransferase | H2O + 5,10-Methylenetetrahydrofolate + 3-Methyl-2-oxobutanoic acid <-> Tetrahydrofolate + 2-Dehydropantoate | mitochondria | 2.1.2.11 | CNAG_04599 | -
(R)-pantoate:NADP+ 2-oxidoreductase | NADPH + H+ + 2-Dehydropantoate -> NADP+ + (R)-Pantoate | mitochondria | 1.1.1.169 | CNAG_05460 or CNAG_05744 | -
(R)-pantoate:NADP+ 2-oxidoreductase | NADPH + H+ + 2-Dehydropantoate -> NADP+ + (R)-Pantoate | cytoplasm | 1.1.1.169 | CNAG_05460 or CNAG_05744 | -
(R)-pantoate:NADP+ 2-oxidoreductase | NADPH + H+ + 2-Dehydropantoate -> NADP+ + (R)-Pantoate | extracellular | 1.1.1.169 | CNAG_05460 or CNAG_05744 | -
L-aspartate 1-carboxy-lyase (beta-alanine-forming) | L-Aspartate + H+ -> CO2 + beta-Alanine | cytoplasm | 4.1.1.11, 4.1.1.15 | CNAG_05260 | -
ATP:pantothenate 4'-phosphotransferase | Pantetheine + ATP -> Pantetheine 4'-phosphate + H+ + ADP | cytoplasm | 2.7.1.33, 2.7.1.34 | CNAG_02866 | -
ATP:pantetheine-4'-phosphate adenylyltransferase | Pantetheine 4'-phosphate + ATP -> Diphosphate + Dephospho-CoA | cytoplasm | 2.7.7.3 | CNAG_03738 | -
Dephospho-CoA nucleotidohydrolase | H2O + Dephospho-CoA <-> Pantetheine 4'-phosphate + 2 H+ + AMP | cytoplasm | 3.6.1.9 | CNAG_03078 or CNAG_00316 | -
ATP:dephospho-CoA 3'-phosphotransferase | Dephospho-CoA + ATP -> H+ + CoA + ADP | cytoplasm | 2.7.1.24 | CNAG_02787 | -
ATP:pantothenate 4'-phosphotransferase | Pantothenate + ATP -> H+ + D-4'-Phosphopantothenate + ADP | cytoplasm | 2.7.1.33 | CNAG_02866 | -
(R)-4'-phosphopantothenate:L-cysteine ligase (ATP-utilizing) | L-Cysteine + D-4'-Phosphopantothenate + ATP -> 2 H+ + Diphosphate + AMP + (R)-4'-Phosphopantothenoyl-L-cysteine | cytoplasm | 6.3.2.51 | CNAG_02222 | -
N-[(R)-4'-Phosphopantothenoyl]-L-cysteine carboxy-lyase | H+ + (R)-4'-Phosphopantothenoyl-L-cysteine -> Pantetheine 4'-phosphate + CO2 | cytoplasm | 4.1.1.36 | CNAG_07348 or CNAG_00909 | -
ATP:pantothenate 4'-phosphotransferase | N-((R)-Pantothenoyl)-L-cysteine + ATP -> H+ + ADP + (R)-4'-Phosphopantothenoyl-L-cysteine | cytoplasm | 2.7.1.33 | CNAG_02866 | -
spermidine:oxygen oxidoreductase (spermidine-forming) | Spermine + Oxygen + H2O -> Spermidine + Hydrogen peroxide + 3-Aminopropanal | cytoplasm | 1.5.3.16, 1.5.3.17 | CNAG_01627 | -
3-aminopropanal:NAD+ oxidoreductase | NAD+ + H2O + 3-Aminopropanal -> NADH + 2 H+ + beta-Alanine | cytoplasm | 1.2.1.3, 1.2.1.5, 1.2.1.19 | CNAG_06010 or CNAG_06018 or CNAG_01078 or CNAG_00735 or CNAG_05113 or CNAG_06628 | -
pyruvate:pyruvate acetaldehydetransferase (decarboxylating); | 2 Pyruvate + H+ -> CO2 + (S)-2-Acetolactate | mitochondria | 2.2.1.6 | CNAG_00268 or CNAG_06421 | -
(R)-2,3-dihydroxy-3-methylbutanoate:NADP+ oxidoreductase (isomerizing) | NADPH + H+ + (S)-2-Acetolactate -> NADP+ + (R)-2,3-Dihydroxy-3-methylbutanoate | mitochondria | 1.1.1.86, 1.1.1.383 | CNAG_05725 | -
(R)-2,3-Dihydroxy-3-methylbutanoate hydro-lyase | (R)-2,3-Dihydroxy-3-methylbutanoate -> H2O + 3-Methyl-2-oxobutanoic acid | mitochondria | 4.2.1.9 | CNAG_05497 | -
ATP:pantetheine-4'-phosphate adenylyltransferase | Pantetheine 4'-phosphate + ATP -> Diphosphate + Dephospho-CoA | nucleus | 2.7.7.3 | CNAG_03738 | -
Dephospho-CoA nucleotidohydrolase | H2O + Dephospho-CoA <-> Pantetheine 4'-phosphate + 2 H+ + AMP | nucleus | 3.6.1.9 | CNAG_03078 or CNAG_00316 | -

Genes: CNAG_07414, CNAG_07348, CNAG_00909, CNAG_06010, CNAG_06018, CNAG_01078, CNAG_00735, CNAG_05113, CNAG_06628, CNAG_05725, CNAG_05664, CNAG_06370, CNAG_05497, CNAG_05460, CNAG_05744, CNAG_05260, CNAG_04599, CNAG_03738, CNAG_03078, CNAG_00316, CNAG_02866, CNAG_02787, CNAG_02222, CNAG_01627, CNAG_00268, CNAG_06421

Subsystem: Pantothenate and CoA biosynthesis